Organism: Neptuniibacter halophilus LMG 25378, genome GCF_030295765.1 (Gammaproteobacteria); 9 of 12 orthologous groups of one pathway present.

- AtpA, FoF1-type ATP synthase, alpha subunit (COG0056; EC 7.1.2.2): QUD59_RS07735 (WP_286240632.1, 514 aa)
- AtpD, FoF1-type ATP synthase, beta subunit (COG0055; EC 7.1.2.2): QUD59_RS07725 (WP_286240630.1, 458 aa)
- AtpG, FoF1-type ATP synthase, gamma subunit (COG0224; EC 7.1.2.2): QUD59_RS07730 (WP_286240631.1, 287 aa)
- AtpH, FoF1-type ATP synthase, delta subunit (COG0712; EC 7.1.2.2): QUD59_RS07740 (WP_286240634.1, 177 aa)
- AtpC, FoF1-type ATP synthase, epsilon subunit (COG0355; EC 7.1.2.2): QUD59_RS07720 (WP_286240629.1, 141 aa)
- AtpB, FoF1-type ATP synthase, membrane subunit a (COG0356; EC 7.1.2.2): QUD59_RS07755 (WP_286240638.1, 281 aa)
- AtpF, FoF1-type ATP synthase, membrane subunit b or b' (COG0711; EC 7.1.2.2): QUD59_RS07745 (WP_286240635.1, 156 aa)
- AtpE, FoF1-type ATP synthase, membrane subunit c/Archaeal/vacuolar-type H+-ATPase, subunit K (COG0636; EC 7.1.2.2): QUD59_RS07750 (WP_286240636.1, 78 aa)
- AtpI, FoF1-type ATP synthase accessory protein AtpI (COG3312; EC 7.1.2.2): QUD59_RS07760 (WP_286240640.1, 139 aa)
Not found in this genome: AtpZ (COG5336), Atp1 (COG5756), AtpR (COG5757)

Pathway or system: FoF1-type ATP synthase.
